Molybdopterin biosynthesis in Luteimonas wenzhouensis

Class: Cofactor biosynthesis. Proteins placed by automatic annotation (unreviewed entries).

Member: molybdopterin synthase (EC 2.8.1.12). Genes: FQY79_05950 (A0A5C5U5K5)
  2 [molybdopterin-synthase sulfur-carrier protein]-C-terminal-Gly-aminoethanethioate + cyclic pyranopterin phosphate + H2O = molybdopterin + 2 [molybdopterin-synthase sulfur-carrier protein]-C-terminal Gly-Gly + 2 H(+) [RHEA:26333]
Member: molybdopterin molybdotransferase (EC 2.10.1.1). Genes: FQY79_13490 (A0A5C5TW62)
  adenylyl-molybdopterin + molybdate = Mo-molybdopterin + AMP + H(+) [RHEA:35047]
Member: GTP 3',8-cyclase (EC 4.1.99.22). Genes: moaA (FQY79_05965, A0A5C5U4E8)
  GTP + AH2 + S-adenosyl-L-methionine = (8S)-3',8-cyclo-7,8-dihydroguanosine 5'-triphosphate + 5'-deoxyadenosine + L-methionine + A + H(+) [RHEA:49576]
Member: cyclic pyranopterin monophosphate synthase (EC 4.6.1.17). Genes: moaC (FQY79_05960, A0A5C5U346)
  (8S)-3',8-cyclo-7,8-dihydroguanosine 5'-triphosphate = cyclic pyranopterin phosphate + diphosphate [RHEA:49580]
Other members. Genes: moaB (FQY79_02050, A0A5C5U7T7)
